Spipo13G0016500 targets (part 2 of 3)
Spirodela polyrhiza, PlantRegMap

Method: promoter scan with the factor's binding motif, no further support

Genes with the motif in their promoter, continued:
Spipo7G0017500, Spipo28G0019100, Spipo17G0025900, Spipo1G0111500, Spipo16G0010400, Spipo5G0001100, Spipo15G0028500, Spipo21G0003700, Spipo7G0040300, Spipo5G0073100, Spipo10G0053100, Spipo7G0058300, Spipo11G0011000, Spipo16G0023500, Spipo2G0016300, Spipo26G0024300, Spipo8G0031400, Spipo10G0047600, Spipo14G0015700, Spipo11G0032100, Spipo22G0045300, Spipo5G0048200, Spipo7G0043900, Spipo5G0074900, Spipo2G0072300,
Spipo0G0112600, Spipo1G0088500, Spipo15G0042700, Spipo1G0121300, Spipo20G0021800, Spipo1G0070100, Spipo17G0029600, Spipo28G0020800, Spipo6G0063400, Spipo4G0093400, Spipo12G0059100, Spipo9G0029100, Spipo0G0104900, Spipo13G0039500, Spipo13G0033100, Spipo5G0062100, Spipo21G0009900, Spipo5G0031700, Spipo15G0010200, Spipo22G0044100, Spipo12G0024800, Spipo10G0040300, Spipo6G0004400, Spipo24G0001300, Spipo29G0000400,
Spipo5G0014000, Spipo2G0075900, Spipo23G0008100, Spipo6G0000100, Spipo15G0005300, Spipo0G0023900, Spipo16G0014600, Spipo16G0024000, Spipo4G0028700, Spipo4G0018000, Spipo22G0039000, Spipo6G0029000, Spipo23G0010800, Spipo16G0000300, Spipo3G0028300, Spipo14G0052200, Spipo11G0025100, Spipo0G0116000, Spipo11G0023100, Spipo3G0112500, Spipo32G0013000, Spipo1G0050800, Spipo28G0004600, Spipo1G0105200, Spipo1G0099500,
Spipo3G0061400, Spipo0G0052300, Spipo0G0094400, Spipo14G0028200, Spipo4G0043200, Spipo1G0047100, Spipo3G0085800, Spipo20G0016900, Spipo0G0178700, Spipo3G0076500, Spipo32G0002400, Spipo1G0031800, Spipo13G0053700, Spipo11G0048200, Spipo14G0037000, Spipo27G0009900, Spipo13G0001300, Spipo1G0088400, Spipo28G0022500, Spipo8G0027800, Spipo3G0045900, Spipo11G0028100, Spipo6G0070600, Spipo19G0016200, Spipo1G0018600,
Spipo14G0053800, Spipo16G0031900, Spipo18G0029500, Spipo13G0007400, Spipo20G0023100, Spipo7G0034500, Spipo5G0009300, Spipo23G0029000, Spipo8G0055200, Spipo13G0000500, Spipo14G0027900, Spipo8G0033700, Spipo7G0014700, Spipo1G0121200, Spipo11G0036400, Spipo1G0122400, Spipo26G0023000, Spipo7G0034600, Spipo9G0042600, Spipo32G0007300, Spipo22G0022800, Spipo1G0017500, Spipo8G0069800, Spipo0G0053500, Spipo25G0011300,
Spipo12G0065900, Spipo1G0107300, Spipo4G0002900, Spipo18G0023500, Spipo15G0021200, Spipo29G0027200, Spipo12G0064500, Spipo2G0047500, Spipo6G0028200, Spipo2G0030800, Spipo21G0043400, Spipo0G0095300, Spipo3G0048800, Spipo11G0027100, Spipo16G0034800, Spipo1G0020000, Spipo23G0003900, Spipo22G0008200, Spipo13G0057300, Spipo11G0044700, Spipo8G0068800, Spipo8G0068600, Spipo14G0001700, Spipo4G0049300, Spipo2G0104300,
Spipo27G0004200, Spipo13G0058100, Spipo2G0040500, Spipo21G0036700, Spipo2G0084400, Spipo24G0026700, Spipo2G0064700, Spipo14G0030400, Spipo28G0004400, Spipo1G0117400, Spipo9G0015200, Spipo12G0057800, Spipo6G0076600, Spipo12G0065400, Spipo16G0008100, Spipo1G0075000, Spipo14G0029100, Spipo4G0049700, Spipo2G0105800, Spipo5G0007500, Spipo22G0043700, Spipo15G0022800, Spipo2G0114200, Spipo5G0002300, Spipo23G0005900,
Spipo22G0036400, Spipo19G0030800, Spipo28G0024000, Spipo1G0122300, Spipo29G0025700, Spipo11G0030400, Spipo26G0026300, Spipo22G0024400, Spipo22G0038600, Spipo22G0044800, Spipo2G0123600, Spipo3G0058800, Spipo14G0020400, Spipo2G0050400, Spipo18G0019700, Spipo15G0033000, Spipo0G0006200, Spipo5G0007300, Spipo9G0066200, Spipo5G0069900, Spipo31G0006700, Spipo13G0028200, Spipo3G0091300, Spipo32G0011800, Spipo4G0005300,
Spipo8G0029400, Spipo5G0001500, Spipo4G0008300, Spipo2G0025000, Spipo22G0012300, Spipo12G0045700, Spipo1G0014000, Spipo9G0018700, Spipo11G0039000, Spipo1G0100300, Spipo28G0011300, Spipo15G0031400, Spipo4G0068100, Spipo1G0033400, Spipo29G0016300, Spipo0G0024100, Spipo8G0030400, Spipo1G0067200, Spipo0G0096500, Spipo15G0018800, Spipo4G0058000, Spipo4G0097500, Spipo11G0061600, Spipo24G0032100, Spipo1G0038700,
Spipo0G0083100, Spipo13G0018400, Spipo1G0023200, Spipo15G0033700, Spipo20G0023400, Spipo12G0029700, Spipo1G0016000, Spipo3G0018000, Spipo4G0080100, Spipo8G0044900, Spipo3G0108100, Spipo2G0076800, Spipo3G0017900, Spipo20G0036000, Spipo27G0003900, Spipo3G0000300, Spipo14G0037100, Spipo21G0027400, Spipo1G0094000, Spipo6G0027000, Spipo29G0011000, Spipo2G0042400, Spipo3G0048900, Spipo2G0032900, Spipo7G0036200,
Spipo28G0016700, Spipo13G0021600, Spipo6G0013400, Spipo12G0009900, Spipo7G0036000, Spipo10G0008100, Spipo4G0052500, Spipo13G0005800, Spipo2G0079600, Spipo1G0102100, Spipo22G0034600, Spipo6G0038900, Spipo0G0077600, Spipo1G0079900, Spipo9G0045600, Spipo2G0092100, Spipo9G0038900, Spipo12G0049300, Spipo20G0028900, Spipo0G0167900, Spipo19G0002100, Spipo8G0018500, Spipo0G0072600, Spipo12G0000600, Spipo13G0004000,
Spipo2G0003200, Spipo19G0013600, Spipo24G0008400, Spipo1G0087600, Spipo20G0025600, Spipo12G0039000, Spipo16G0049400, Spipo10G0041100, Spipo12G0039200, Spipo17G0028500, Spipo0G0172100, Spipo23G0010400, Spipo17G0021800, Spipo17G0013500, Spipo10G0045900, Spipo9G0025200, Spipo5G0054000, Spipo29G0022500, Spipo4G0069800, Spipo11G0029600, Spipo16G0013800, Spipo2G0070500, Spipo7G0044800, Spipo16G0015100, Spipo7G0035400,
Spipo3G0052200, Spipo4G0002500, Spipo10G0046700, Spipo17G0005300, Spipo18G0017100, Spipo29G0023200, Spipo26G0004900, Spipo0G0125500, Spipo13G0034300, Spipo5G0059500, Spipo3G0095500, Spipo9G0029300, Spipo24G0024700, Spipo18G0026800, Spipo0G0179300, Spipo1G0035100, Spipo2G0049900, Spipo32G0004700, Spipo17G0014000, Spipo21G0027300, Spipo12G0018800, Spipo4G0019700, Spipo3G0006800, Spipo27G0010000, Spipo15G0038000,
Spipo5G0022400, Spipo32G0007200, Spipo1G0107200, Spipo15G0007000, Spipo26G0028700, Spipo12G0035100, Spipo5G0045400, Spipo20G0007700, Spipo19G0018100, Spipo13G0021900, Spipo16G0049200, Spipo0G0175200, Spipo9G0025500, Spipo1G0019300, Spipo22G0015900, Spipo3G0093800, Spipo4G0043400, Spipo2G0054700, Spipo8G0015200, Spipo30G0002000, Spipo5G0060200, Spipo22G0008700, Spipo17G0038800, Spipo12G0042100, Spipo15G0038400,
Spipo4G0069500, Spipo6G0063300, Spipo1G0015400, Spipo0G0157300, Spipo6G0055400, Spipo2G0099700, Spipo9G0002700, Spipo7G0058900, Spipo15G0009300, Spipo23G0037300, Spipo13G0007300, Spipo8G0040500, Spipo8G0012200, Spipo1G0105800, Spipo24G0028000, Spipo22G0043200, Spipo13G0012500, Spipo11G0062200, Spipo4G0062600, Spipo19G0020700, Spipo25G0007400, Spipo1G0056100, Spipo18G0019000, Spipo18G0019400, Spipo6G0001100,
Spipo0G0147900, Spipo0G0048400, Spipo15G0006600, Spipo5G0072600, Spipo9G0030000, Spipo2G0067500, Spipo13G0020700, Spipo11G0034900, Spipo11G0047400, Spipo1G0087200, Spipo5G0057600, Spipo13G0022800, Spipo6G0007500, Spipo6G0073800, Spipo1G0044100, Spipo5G0075200, Spipo23G0019600, Spipo17G0015800, Spipo4G0100700, Spipo18G0034600, Spipo1G0019100, Spipo0G0041700, Spipo17G0031200, Spipo13G0036700, Spipo25G0014400,
Spipo12G0050700, Spipo29G0005500, Spipo4G0043300, Spipo2G0010900, Spipo6G0035000, Spipo0G0148300, Spipo4G0003700, Spipo4G0085500, Spipo5G0006500, Spipo18G0006400, Spipo0G0156100, Spipo7G0050800, Spipo1G0067600, Spipo6G0062600, Spipo7G0009100, Spipo14G0056400, Spipo2G0021800, Spipo0G0002700, Spipo8G0030300, Spipo12G0018300, Spipo18G0018600, Spipo0G0183700, Spipo0G0169100, Spipo16G0051000, Spipo9G0002100,
Spipo24G0011100, Spipo4G0036800, Spipo16G0016800, Spipo3G0011100, Spipo9G0052900, Spipo9G0059000, Spipo5G0030500, Spipo24G0013100, Spipo10G0008800, Spipo2G0076400, Spipo24G0019600, Spipo0G0053900, Spipo29G0009700, Spipo23G0020700, Spipo28G0014100, Spipo0G0126300, Spipo28G0020600, Spipo0G0005300, Spipo3G0014100, Spipo27G0007600, Spipo0G0090700, Spipo11G0032000, Spipo6G0050300, Spipo5G0039600, Spipo8G0064700,
Spipo4G0065800, Spipo1G0096500, Spipo16G0030000, Spipo1G0062800, Spipo1G0043900, Spipo6G0069600, Spipo29G0001000, Spipo15G0024000, Spipo1G0013000, Spipo2G0050600, Spipo12G0011900, Spipo13G0036400, Spipo27G0015600, Spipo10G0013400, Spipo2G0100900, Spipo3G0089700, Spipo7G0025700, Spipo0G0118000, Spipo6G0042400, Spipo2G0036300, Spipo4G0106800, Spipo4G0014300, Spipo21G0014600, Spipo10G0039900, Spipo1G0039800,
Spipo0G0068900, Spipo0G0151300, Spipo8G0038400, Spipo7G0010900, Spipo15G0037000, Spipo14G0057100, Spipo17G0033500, Spipo30G0004000, Spipo9G0038300, Spipo22G0012200, Spipo0G0021500, Spipo11G0014900, Spipo10G0035500, Spipo17G0045200, Spipo15G0030900, Spipo4G0004000, Spipo6G0018900, Spipo11G0009300, Spipo0G0081400, Spipo13G0053800, Spipo3G0087600, Spipo16G0001000, Spipo8G0039900, Spipo0G0160700, Spipo32G0010900,
Spipo0G0033900, Spipo0G0073200, Spipo2G0096000, Spipo5G0001000, Spipo17G0000500, Spipo1G0062500, Spipo6G0034700, Spipo8G0019600, Spipo11G0039900, Spipo21G0007400, Spipo31G0002300, Spipo1G0087500, Spipo20G0011100, Spipo24G0018000, Spipo1G0027100, Spipo4G0006900, Spipo18G0036400, Spipo18G0010000, Spipo0G0101100, Spipo17G0022900, Spipo21G0028500, Spipo0G0139000, Spipo2G0119000, Spipo14G0026600, Spipo0G0147000,
Spipo2G0055800, Spipo6G0007800, Spipo29G0010500, Spipo0G0123000, Spipo2G0037200, Spipo1G0086900, Spipo1G0108700, Spipo7G0039000, Spipo7G0019000, Spipo1G0020800, Spipo12G0017100, Spipo21G0003400, Spipo19G0014800, Spipo2G0002200, Spipo7G0041100, Spipo4G0059500, Spipo9G0008800, Spipo5G0029700, Spipo22G0014600, Spipo0G0036000, Spipo25G0013500, Spipo3G0021400, Spipo3G0022400, Spipo7G0003400, Spipo14G0002100,
Spipo4G0103800, Spipo25G0014500, Spipo8G0069500, Spipo4G0005200, Spipo23G0011900, Spipo14G0057700, Spipo16G0052600, Spipo6G0038700, Spipo13G0002300, Spipo2G0088900, Spipo6G0027600, Spipo6G0047600, Spipo3G0083100, Spipo13G0014400, Spipo8G0028200, Spipo24G0023900, Spipo7G0066900, Spipo1G0092100, Spipo13G0012900, Spipo3G0113800, Spipo3G0015200, Spipo7G0040700, Spipo4G0001400, Spipo9G0060900, Spipo24G0000300,
Spipo9G0044000, Spipo12G0046900, Spipo0G0068200, Spipo5G0035900, Spipo11G0017300, Spipo16G0032300, Spipo2G0046900, Spipo28G0023300, Spipo8G0032100, Spipo8G0014600, Spipo0G0105500, Spipo10G0048600, Spipo0G0165600, Spipo9G0050900, Spipo4G0054400, Spipo29G0023900, Spipo21G0034200, Spipo6G0055300, Spipo5G0011200, Spipo13G0016500, Spipo0G0040400, Spipo6G0048000, Spipo12G0050600, Spipo24G0028800, Spipo32G0001200,
Spipo16G0019800, Spipo23G0008800, Spipo0G0140200, Spipo9G0028000, Spipo2G0075600, Spipo15G0035500, Spipo3G0016800, Spipo1G0105700, Spipo3G0072800, Spipo27G0012700, Spipo29G0020800, Spipo8G0056900, Spipo1G0031100, Spipo22G0004100, Spipo5G0064900, Spipo11G0001500, Spipo18G0025800, Spipo13G0016800, Spipo6G0026100, Spipo3G0080300, Spipo4G0111500, Spipo16G0010800, Spipo7G0011300, Spipo12G0055700, Spipo1G0081900,
Spipo15G0036100, Spipo11G0058900, Spipo16G0048300, Spipo20G0003500, Spipo1G0019700, Spipo14G0033900, Spipo22G0024100, Spipo23G0043600, Spipo4G0107900, Spipo16G0004600, Spipo0G0136900, Spipo1G0099000, Spipo0G0094300, Spipo0G0180900, Spipo5G0045200, Spipo10G0009400, Spipo7G0014500, Spipo3G0079300, Spipo3G0045800, Spipo18G0024700, Spipo1G0123500, Spipo27G0005900, Spipo2G0106400, Spipo0G0180500, Spipo14G0012700,
Spipo2G0043900, Spipo4G0037500, Spipo0G0187900, Spipo22G0032700, Spipo15G0009200, Spipo5G0067700, Spipo10G0047500, Spipo17G0027200, Spipo5G0063000, Spipo4G0056500, Spipo2G0018600, Spipo10G0010700, Spipo22G0010900, Spipo12G0058700, Spipo16G0001100, Spipo12G0047100, Spipo3G0088400, Spipo2G0018200, Spipo27G0006000, Spipo0G0183000, Spipo13G0036900, Spipo13G0042800, Spipo2G0121100, Spipo12G0044700, Spipo22G0015700,
Spipo4G0014500, Spipo1G0018700, Spipo2G0003100, Spipo32G0006100, Spipo14G0023800, Spipo0G0020600, Spipo16G0038800, Spipo2G0066100, Spipo0G0167000, Spipo2G0100600, Spipo9G0007000, Spipo18G0024200, Spipo11G0033500, Spipo20G0008300, Spipo1G0085000, Spipo20G0017200, Spipo8G0024400, Spipo21G0027800, Spipo2G0040600, Spipo26G0024900, Spipo4G0048100, Spipo0G0122900, Spipo3G0022600, Spipo14G0018300, Spipo28G0014800,
Spipo9G0065300, Spipo32G0006900, Spipo8G0004000, Spipo0G0102500, Spipo7G0029500, Spipo0G0146300, Spipo1G0050100, Spipo14G0010700, Spipo5G0029300, Spipo0G0111400, Spipo3G0110800, Spipo4G0078000, Spipo31G0004700, Spipo3G0012600, Spipo12G0008400, Spipo18G0027700, Spipo2G0023000, Spipo21G0017800, Spipo21G0010500, Spipo2G0035100, Spipo16G0018800, Spipo8G0008900, Spipo1G0041900, Spipo28G0018700, Spipo11G0019600,
Spipo0G0085100, Spipo27G0017400, Spipo2G0048100, Spipo0G0096400, Spipo3G0077300, Spipo8G0042200, Spipo11G0053300, Spipo11G0027600, Spipo8G0050900, Spipo7G0065000, Spipo1G0072700, Spipo23G0002600, Spipo2G0082500, Spipo31G0011400, Spipo0G0026000, Spipo28G0004700, Spipo5G0054100, Spipo24G0003700, Spipo5G0047400, Spipo4G0106900, Spipo8G0070300, Spipo2G0100500, Spipo14G0008500, Spipo22G0000800, Spipo22G0003800,
Spipo1G0080600, Spipo10G0022500, Spipo1G0100800, Spipo24G0030300, Spipo21G0009000, Spipo14G0031800, Spipo7G0064100, Spipo14G0025000, Spipo3G0110900, Spipo0G0122800, Spipo0G0003600, Spipo8G0050700, Spipo20G0013800, Spipo0G0010100, Spipo0G0170500, Spipo12G0003700, Spipo7G0006400, Spipo1G0095700, Spipo3G0069100, Spipo19G0009200, Spipo13G0029800, Spipo1G0029000, Spipo4G0025100, Spipo5G0051100, Spipo0G0083000,
Spipo2G0120000, Spipo6G0039000, Spipo15G0005100, Spipo9G0016700, Spipo26G0014400, Spipo3G0069900, Spipo4G0056300, Spipo1G0015300, Spipo14G0036800, Spipo13G0001800, Spipo3G0083400, Spipo3G0044900, Spipo1G0068700, Spipo15G0019900, Spipo22G0032000, Spipo23G0002800, Spipo1G0035300, Spipo0G0039500, Spipo2G0126400, Spipo21G0039600, Spipo31G0002700, Spipo14G0013000, Spipo30G0006600, Spipo11G0024200, Spipo5G0062600,
Spipo11G0044000, Spipo0G0144100, Spipo1G0030700, Spipo8G0040300, Spipo0G0146200, Spipo17G0002700, Spipo15G0002700, Spipo22G0034100, Spipo6G0003300, Spipo5G0019700, Spipo16G0030900, Spipo5G0024400, Spipo20G0023500, Spipo0G0029600, Spipo20G0008600, Spipo10G0046100, Spipo4G0038300, Spipo6G0039800, Spipo10G0049200, Spipo21G0022700, Spipo2G0123100, Spipo10G0043000, Spipo23G0023100, Spipo23G0002000, Spipo3G0070100,
Spipo15G0043200, Spipo2G0018700, Spipo10G0038100, Spipo4G0028200, Spipo9G0041400, Spipo12G0002000, Spipo29G0011800, Spipo9G0012600, Spipo11G0017000, Spipo3G0022900, Spipo17G0026500, Spipo11G0021700, Spipo27G0006900, Spipo4G0015700, Spipo0G0147200, Spipo3G0079000, Spipo1G0117600, Spipo1G0030200, Spipo8G0018700, Spipo25G0004900, Spipo23G0031000, Spipo19G0026900, Spipo4G0052100, Spipo5G0040700, Spipo22G0025000,
Spipo11G0026900, Spipo5G0057900, Spipo10G0018800, Spipo9G0016400, Spipo19G0018700, Spipo7G0010100, Spipo16G0012700, Spipo14G0003200, Spipo8G0028300, Spipo5G0060700, Spipo12G0041000, Spipo0G0079700, Spipo22G0021400, Spipo3G0113500, Spipo1G0036200, Spipo10G0017000, Spipo30G0003800, Spipo27G0008000, Spipo10G0042200, Spipo3G0061000, Spipo20G0025800, Spipo19G0008100, Spipo13G0023100, Spipo2G0086600, Spipo0G0089900,
Spipo9G0024500, Spipo1G0017200, Spipo13G0019800, Spipo1G0046300, Spipo15G0025300, Spipo15G0046600, Spipo4G0064700, Spipo15G0021800, Spipo7G0004000, Spipo11G0034400, Spipo23G0031900, Spipo6G0047100, Spipo6G0048600, Spipo32G0007800, Spipo5G0052100, Spipo0G0190500, Spipo10G0039700, Spipo13G0013400, Spipo9G0012000, Spipo32G0003600, Spipo19G0022800, Spipo0G0106100, Spipo7G0014400, Spipo5G0011600, Spipo3G0071200,
Spipo18G0029900, Spipo3G0043500, Spipo28G0025400, Spipo15G0004000, Spipo16G0053500, Spipo21G0006000, Spipo14G0029900, Spipo9G0009200, Spipo4G0072300, Spipo15G0005900, Spipo15G0030100, Spipo6G0070700, Spipo13G0010100, Spipo20G0022300, Spipo7G0061800, Spipo0G0189100, Spipo4G0048000, Spipo2G0002700, Spipo11G0018000, Spipo0G0129100, Spipo6G0029900, Spipo10G0013300, Spipo7G0009300, Spipo4G0035700, Spipo31G0010800,
Spipo0G0075800, Spipo0G0090800, Spipo20G0008200, Spipo16G0040700, Spipo24G0007500, Spipo18G0006500, Spipo3G0076800, Spipo24G0025400, Spipo23G0010200, Spipo3G0112900, Spipo28G0001900, Spipo11G0003500, Spipo17G0045700, Spipo6G0036400, Spipo14G0050700, Spipo4G0113900, Spipo23G0017200, Spipo0G0104500, Spipo6G0053100, Spipo8G0067900, Spipo22G0001200, Spipo2G0123800, Spipo22G0029600, Spipo3G0081500, Spipo2G0032200,
Spipo7G0029300, Spipo2G0050000, Spipo19G0025900, Spipo26G0019900, Spipo20G0007100, Spipo12G0012100, Spipo1G0015800, Spipo2G0103600, Spipo7G0033200, Spipo3G0005700, Spipo11G0032500, Spipo27G0004400, Spipo1G0120700, Spipo3G0004000, Spipo18G0023800, Spipo17G0013600, Spipo2G0061800, Spipo22G0020700, Spipo16G0033300, Spipo8G0055100, Spipo13G0007100, Spipo5G0062500, Spipo5G0067100, Spipo3G0093300, Spipo4G0098400,
Spipo2G0034100, Spipo5G0061300, Spipo22G0035000, Spipo7G0025500, Spipo26G0014100, Spipo18G0016900, Spipo5G0053300, Spipo12G0037100, Spipo19G0008000, Spipo0G0128200, Spipo6G0024400, Spipo1G0108900, Spipo16G0024800, Spipo22G0036700, Spipo20G0024200, Spipo19G0017400, Spipo6G0014800, Spipo7G0033500, Spipo31G0004500, Spipo1G0051500, Spipo16G0014400, Spipo10G0010300, Spipo1G0076500, Spipo0G0095200, Spipo4G0105000,
Spipo12G0066800, Spipo4G0007000, Spipo4G0060300, Spipo16G0010000, Spipo4G0008800, Spipo6G0056700, Spipo16G0000400, Spipo2G0048600, Spipo29G0026200, Spipo14G0023200, Spipo1G0021400, Spipo20G0006900, Spipo17G0019200, Spipo19G0017900, Spipo11G0035800, Spipo2G0097800, Spipo26G0018400, Spipo3G0026000, Spipo23G0006700, Spipo22G0024800, Spipo29G0021500, Spipo5G0060900, Spipo8G0017400, Spipo17G0033600, Spipo15G0010500,
Spipo10G0023100, Spipo12G0060200, Spipo2G0057300, Spipo17G0013800, Spipo10G0018900, Spipo6G0003900, Spipo26G0011100, Spipo27G0011100, Spipo1G0124100, Spipo0G0124200, Spipo22G0040000, Spipo0G0051800, Spipo1G0040100, Spipo3G0103500, Spipo31G0009600, Spipo29G0010700, Spipo8G0037600, Spipo22G0031700, Spipo0G0036100, Spipo19G0021800, Spipo6G0061800, Spipo16G0006900, Spipo10G0028200, Spipo9G0027400, Spipo12G0063400,
Spipo1G0021900, Spipo31G0002800, Spipo13G0029100, Spipo16G0017800, Spipo2G0060200, Spipo22G0014900, Spipo8G0071300, Spipo13G0032300, Spipo4G0039200, Spipo25G0014200, Spipo10G0015900, Spipo8G0008000, Spipo0G0095100, Spipo22G0027900, Spipo2G0106500, Spipo15G0045600, Spipo0G0053100, Spipo9G0057100, Spipo17G0044000, Spipo9G0054600, Spipo9G0009300, Spipo7G0015100, Spipo24G0006500, Spipo6G0050100, Spipo11G0049700,
Spipo12G0019500, Spipo0G0155200, Spipo15G0046900, Spipo7G0003300, Spipo13G0015100, Spipo5G0071800, Spipo5G0018900, Spipo27G0020200, Spipo22G0028700, Spipo18G0033400, Spipo17G0002600, Spipo5G0067000, Spipo7G0042400, Spipo3G0096500, Spipo22G0017400, Spipo3G0103400, Spipo0G0006800, Spipo2G0118100, Spipo20G0023000, Spipo0G0188200, Spipo7G0017400, Spipo12G0017600, Spipo17G0024700, Spipo26G0016300, Spipo32G0001000,
Spipo15G0017700, Spipo17G0023500, Spipo9G0037000, Spipo3G0113900, Spipo19G0006600, Spipo6G0042300, Spipo15G0006900, Spipo19G0031500, Spipo22G0027700, Spipo8G0066200, Spipo22G0008100, Spipo12G0010800, Spipo7G0004100, Spipo10G0020500, Spipo20G0035900, Spipo3G0101400, Spipo0G0021300, Spipo16G0023600, Spipo10G0009000, Spipo1G0000500, Spipo1G0023100, Spipo7G0064900, Spipo30G0006400, Spipo2G0034000, Spipo12G0002600,
Spipo4G0029000, Spipo4G0078700, Spipo16G0048400, Spipo14G0014400, Spipo2G0022500, Spipo1G0124600, Spipo20G0013100, Spipo7G0014300, Spipo3G0100900, Spipo19G0035600, Spipo9G0042300, Spipo5G0002100, Spipo0G0046800, Spipo0G0157700, Spipo2G0080100, Spipo2G0099200, Spipo6G0060600, Spipo12G0018900, Spipo0G0004000, Spipo9G0022400, Spipo12G0015900, Spipo18G0011200, Spipo13G0025900, Spipo8G0033600, Spipo23G0037400,
Spipo9G0025900, Spipo21G0014700, Spipo1G0021600, Spipo9G0012100, Spipo12G0058600, Spipo2G0019900, Spipo16G0018100, Spipo8G0051500, Spipo10G0035400, Spipo16G0006500, Spipo24G0007700, Spipo3G0062700, Spipo12G0050800, Spipo11G0065000, Spipo12G0060300, Spipo5G0060100, Spipo14G0056700, Spipo9G0035600, Spipo3G0091800, Spipo18G0006900, Spipo7G0060400, Spipo4G0079300, Spipo21G0011000, Spipo8G0020300, Spipo9G0032100,
Spipo17G0021500, Spipo15G0046400, Spipo2G0103300, Spipo14G0025200, Spipo24G0001500, Spipo12G0050900, Spipo9G0026000, Spipo11G0022800, Spipo1G0035800, Spipo29G0020000, Spipo0G0091400, Spipo22G0001400, Spipo12G0061500, Spipo4G0007500, Spipo19G0028600, Spipo1G0038900, Spipo10G0044700, Spipo10G0054200, Spipo25G0014600, Spipo0G0147800, Spipo15G0046000, Spipo3G0007900, Spipo27G0011600, Spipo6G0053200, Spipo22G0005600,
Spipo2G0046400, Spipo0G0120700, Spipo2G0068000, Spipo8G0021200, Spipo26G0012000, Spipo3G0065400, Spipo7G0012800, Spipo0G0162000, Spipo1G0097400, Spipo2G0095300, Spipo11G0058700, Spipo0G0124900, Spipo5G0072300, Spipo19G0020000, Spipo4G0003800, Spipo9G0012300, Spipo22G0027800, Spipo4G0107100, Spipo0G0029000, Spipo20G0036300, Spipo25G0006300, Spipo17G0021700, Spipo0G0052400, Spipo0G0040300, Spipo11G0065200,
Spipo31G0009500, Spipo24G0002000, Spipo4G0080800, Spipo18G0017800, Spipo26G0029700, Spipo26G0021800, Spipo3G0081300, Spipo1G0056700, Spipo10G0026800, Spipo7G0018800, Spipo3G0065000, Spipo4G0005800, Spipo2G0093200, Spipo2G0090600, Spipo1G0095400, Spipo15G0003100, Spipo23G0041000, Spipo9G0041500, Spipo2G0059000, Spipo14G0027000, Spipo28G0020300, Spipo3G0082000, Spipo12G0044800, Spipo13G0002700, Spipo1G0023800,
Spipo13G0019400, Spipo8G0068300, Spipo1G0067700, Spipo30G0008200, Spipo0G0115800, Spipo3G0096900, Spipo13G0010200, Spipo5G0073400, Spipo16G0014900, Spipo5G0052700, Spipo0G0055300, Spipo29G0003800, Spipo0G0036300, Spipo3G0108200, Spipo21G0034500, Spipo7G0001100, Spipo2G0008300, Spipo1G0028900, Spipo9G0049000, Spipo10G0014700, Spipo1G0007700, Spipo1G0030500, Spipo0G0107300, Spipo12G0065000, Spipo2G0060300,
Spipo22G0021200, Spipo2G0097700, Spipo6G0071300, Spipo18G0014600, Spipo28G0025100, Spipo5G0064800, Spipo19G0021500, Spipo3G0113100, Spipo3G0041400, Spipo19G0034300, Spipo9G0031400, Spipo19G0005500, Spipo15G0021900, Spipo17G0028300, Spipo14G0029000, Spipo22G0008300, Spipo12G0049600, Spipo14G0047400, Spipo3G0031700, Spipo15G0018600, Spipo14G0011700, Spipo2G0074800, Spipo31G0006500, Spipo12G0037000, Spipo4G0051100,
Spipo31G0004200, Spipo16G0019000, Spipo15G0017000, Spipo32G0010000, Spipo2G0045000, Spipo17G0016600, Spipo9G0044600, Spipo20G0012200, Spipo5G0012000, Spipo24G0012900, Spipo12G0040900, Spipo2G0005000, Spipo5G0071100, Spipo9G0038700, Spipo11G0055600, Spipo2G0043500, Spipo8G0056100, Spipo5G0027100, Spipo17G0010400, Spipo23G0034400, Spipo9G0061500, Spipo5G0047500, Spipo0G0054000, Spipo14G0057300, Spipo7G0021800,
Spipo13G0003600, Spipo6G0048500, Spipo0G0087000, Spipo6G0011500, Spipo11G0061700, Spipo7G0039900, Spipo4G0065300, Spipo5G0032700, Spipo9G0027700, Spipo22G0026700, Spipo6G0000400, Spipo12G0052200, Spipo21G0006100, Spipo23G0031600, Spipo19G0014400, Spipo20G0029800, Spipo16G0047400, Spipo19G0007500, Spipo8G0065300, Spipo19G0027000, Spipo8G0010500, Spipo5G0003600, Spipo16G0024500, Spipo0G0004900, Spipo1G0083200,
Spipo7G0036300, Spipo8G0027900, Spipo3G0110400, Spipo1G0119600, Spipo13G0023300, Spipo30G0008400, Spipo3G0030800, Spipo0G0171300, Spipo24G0001200, Spipo12G0025800, Spipo28G0020000, Spipo11G0032200, Spipo26G0023700, Spipo23G0035400, Spipo2G0098100, Spipo11G0050500, Spipo16G0031700, Spipo19G0016400, Spipo16G0006400, Spipo18G0036100, Spipo7G0028900, Spipo25G0011800, Spipo0G0036800, Spipo14G0008300, Spipo7G0035800
